Organism: Citrus clementina
Source: PlantRegMap
Method: promoter scan with the factor's binding motif, no further support

Genes with the motif in their promoter (362):
Ciclev10000013m.g Ciclev10000115m.g Ciclev10000254m.g Ciclev10000333m.g Ciclev10000527m.g Ciclev10000542m.g Ciclev10000552m.g Ciclev10000562m.g Ciclev10000597m.g Ciclev10000691m.g Ciclev10000812m.g Ciclev10000909m.g Ciclev10002211m.g Ciclev10002229m.g Ciclev10002323m.g Ciclev10002346m.g Ciclev10002503m.g Ciclev10002743m.g Ciclev10003022m.g Ciclev10003063m.g Ciclev10003071m.g Ciclev10003138m.g Ciclev10003155m.g Ciclev10003269m.g Ciclev10003313m.g
Ciclev10003363m.g Ciclev10003402m.g Ciclev10003416m.g Ciclev10003461m.g Ciclev10003527m.g Ciclev10003553m.g Ciclev10003560m.g Ciclev10003561m.g Ciclev10003752m.g Ciclev10003759m.g Ciclev10003773m.g Ciclev10003775m.g Ciclev10003799m.g Ciclev10003805m.g Ciclev10003899m.g Ciclev10003919m.g Ciclev10004095m.g Ciclev10004136m.g Ciclev10004240m.g Ciclev10004259m.g Ciclev10004553m.g Ciclev10004884m.g Ciclev10005100m.g Ciclev10005315m.g Ciclev10005317m.g
Ciclev10005428m.g Ciclev10005491m.g Ciclev10005574m.g Ciclev10005738m.g Ciclev10005761m.g Ciclev10005925m.g Ciclev10006257m.g Ciclev10006275m.g Ciclev10006364m.g Ciclev10006399m.g Ciclev10006417m.g Ciclev10006430m.g Ciclev10006455m.g Ciclev10006470m.g Ciclev10006505m.g Ciclev10006534m.g Ciclev10006579m.g Ciclev10006754m.g Ciclev10006809m.g Ciclev10006846m.g Ciclev10006923m.g Ciclev10006990m.g Ciclev10007040m.g Ciclev10007172m.g Ciclev10007245m.g
Ciclev10007283m.g Ciclev10007378m.g Ciclev10007464m.g Ciclev10007558m.g Ciclev10007567m.g Ciclev10008131m.g Ciclev10008136m.g Ciclev10008151m.g Ciclev10008332m.g Ciclev10008466m.g Ciclev10008489m.g Ciclev10008640m.g Ciclev10008784m.g Ciclev10008891m.g Ciclev10008969m.g Ciclev10010030m.g Ciclev10010110m.g Ciclev10010206m.g Ciclev10010297m.g Ciclev10010420m.g Ciclev10010463m.g Ciclev10010495m.g Ciclev10010518m.g Ciclev10010618m.g Ciclev10010675m.g
Ciclev10010677m.g Ciclev10010769m.g Ciclev10010916m.g Ciclev10011145m.g Ciclev10011146m.g Ciclev10011256m.g Ciclev10011359m.g Ciclev10011688m.g Ciclev10011729m.g Ciclev10011832m.g Ciclev10011860m.g Ciclev10012317m.g Ciclev10012342m.g Ciclev10012398m.g Ciclev10012506m.g Ciclev10012547m.g Ciclev10012652m.g Ciclev10012677m.g Ciclev10012818m.g Ciclev10012862m.g Ciclev10013088m.g Ciclev10013138m.g Ciclev10013193m.g Ciclev10013324m.g Ciclev10013359m.g
Ciclev10013369m.g Ciclev10013528m.g Ciclev10013668m.g Ciclev10013841m.g Ciclev10013955m.g Ciclev10014152m.g Ciclev10014153m.g Ciclev10014320m.g Ciclev10014379m.g Ciclev10014511m.g Ciclev10014553m.g Ciclev10014584m.g Ciclev10014591m.g Ciclev10014623m.g Ciclev10014656m.g Ciclev10014718m.g Ciclev10014736m.g Ciclev10014890m.g Ciclev10014941m.g Ciclev10015043m.g Ciclev10015055m.g Ciclev10015189m.g Ciclev10015354m.g Ciclev10015355m.g Ciclev10015691m.g
Ciclev10015810m.g Ciclev10015960m.g Ciclev10016120m.g Ciclev10016240m.g Ciclev10016413m.g Ciclev10016505m.g Ciclev10016570m.g Ciclev10016691m.g Ciclev10016754m.g Ciclev10016797m.g Ciclev10016927m.g Ciclev10016971m.g Ciclev10016998m.g Ciclev10017215m.g Ciclev10017276m.g Ciclev10017296m.g Ciclev10017355m.g Ciclev10017511m.g Ciclev10017530m.g Ciclev10017561m.g Ciclev10017658m.g Ciclev10017714m.g Ciclev10017764m.g Ciclev10017822m.g Ciclev10018047m.g
Ciclev10018056m.g Ciclev10018076m.g Ciclev10018089m.g Ciclev10018261m.g Ciclev10018272m.g Ciclev10018287m.g Ciclev10018316m.g Ciclev10018443m.g Ciclev10018576m.g Ciclev10018625m.g Ciclev10018758m.g Ciclev10018837m.g Ciclev10018847m.g Ciclev10018871m.g Ciclev10018996m.g Ciclev10019231m.g Ciclev10019263m.g Ciclev10019282m.g Ciclev10019543m.g Ciclev10019555m.g Ciclev10019619m.g Ciclev10019856m.g Ciclev10019904m.g Ciclev10019939m.g Ciclev10019997m.g
Ciclev10020050m.g Ciclev10020159m.g Ciclev10020278m.g Ciclev10020735m.g Ciclev10020805m.g Ciclev10020825m.g Ciclev10020980m.g Ciclev10021006m.g Ciclev10021165m.g Ciclev10021222m.g Ciclev10021280m.g Ciclev10021514m.g Ciclev10021619m.g Ciclev10021650m.g Ciclev10022039m.g Ciclev10022128m.g Ciclev10022162m.g Ciclev10022407m.g Ciclev10022648m.g Ciclev10022729m.g Ciclev10022789m.g Ciclev10022917m.g Ciclev10022930m.g Ciclev10023227m.g Ciclev10023407m.g
Ciclev10023514m.g Ciclev10023537m.g Ciclev10023555m.g Ciclev10023601m.g Ciclev10023707m.g Ciclev10023739m.g Ciclev10023744m.g Ciclev10023757m.g Ciclev10023784m.g Ciclev10023831m.g Ciclev10023873m.g Ciclev10023978m.g Ciclev10024034m.g Ciclev10024096m.g Ciclev10024264m.g Ciclev10024269m.g Ciclev10024375m.g Ciclev10024388m.g Ciclev10024453m.g Ciclev10024460m.g Ciclev10024497m.g Ciclev10024560m.g Ciclev10024647m.g Ciclev10024768m.g Ciclev10024778m.g
Ciclev10024792m.g Ciclev10025033m.g Ciclev10025094m.g Ciclev10025189m.g Ciclev10025245m.g Ciclev10025320m.g Ciclev10025528m.g Ciclev10025531m.g Ciclev10025542m.g Ciclev10025555m.g Ciclev10025746m.g Ciclev10025754m.g Ciclev10025851m.g Ciclev10026187m.g Ciclev10026310m.g Ciclev10026553m.g Ciclev10026641m.g Ciclev10026671m.g Ciclev10026725m.g Ciclev10026848m.g Ciclev10026868m.g Ciclev10027125m.g Ciclev10027166m.g Ciclev10027275m.g Ciclev10027286m.g
Ciclev10027331m.g Ciclev10027371m.g Ciclev10027490m.g Ciclev10027752m.g Ciclev10027755m.g Ciclev10027846m.g Ciclev10028033m.g Ciclev10028156m.g Ciclev10028259m.g Ciclev10028358m.g Ciclev10028395m.g Ciclev10028740m.g Ciclev10028749m.g Ciclev10028925m.g Ciclev10028946m.g Ciclev10029080m.g Ciclev10029104m.g Ciclev10029126m.g Ciclev10029187m.g Ciclev10029219m.g Ciclev10029281m.g Ciclev10029395m.g Ciclev10029543m.g Ciclev10029650m.g Ciclev10029653m.g
Ciclev10029688m.g Ciclev10029797m.g Ciclev10029801m.g Ciclev10029854m.g Ciclev10029900m.g Ciclev10029913m.g Ciclev10029994m.g Ciclev10030039m.g Ciclev10030088m.g Ciclev10030118m.g Ciclev10030258m.g Ciclev10030593m.g Ciclev10030655m.g Ciclev10030660m.g Ciclev10030758m.g Ciclev10030862m.g Ciclev10031058m.g Ciclev10031268m.g Ciclev10031284m.g Ciclev10031528m.g Ciclev10031606m.g Ciclev10031742m.g Ciclev10031866m.g Ciclev10031892m.g Ciclev10031993m.g
Ciclev10032154m.g Ciclev10032426m.g Ciclev10032663m.g Ciclev10032692m.g Ciclev10032807m.g Ciclev10032816m.g Ciclev10032882m.g Ciclev10032889m.g Ciclev10032899m.g Ciclev10032932m.g Ciclev10032986m.g Ciclev10032995m.g Ciclev10033104m.g Ciclev10033188m.g Ciclev10033261m.g Ciclev10033288m.g Ciclev10033346m.g Ciclev10033347m.g Ciclev10033409m.g Ciclev10033436m.g Ciclev10033459m.g Ciclev10033486m.g Ciclev10033499m.g Ciclev10033526m.g Ciclev10033536m.g
Ciclev10033541m.g Ciclev10033629m.g Ciclev10033643m.g Ciclev10033692m.g Ciclev10033717m.g Ciclev10033719m.g Ciclev10033744m.g Ciclev10033777m.g Ciclev10033879m.g Ciclev10033880m.g Ciclev10033950m.g Ciclev10033957m.g

Regulon: Ciclev10024588m.g targets
